AGORA2 Flavonifractor plautii YL31: Vitamin B12 metabolism
Organism: Flavonifractor plautii YL31
26 reactions and 17 genes.

1. Cobinamide adenyltransferase, EC 2.5.1.17
   ATP + Cobinamide + H+ ⇌ Adenosyl cobinamide + triphosphate(5-)  (cytosol)
   Genes: Flavonifractor_plautii_YL31__.RAST.CDS.881

2. Adenosyl cobinamide kinase, EC 2.7.1.156
   Adenosyl cobinamide + ATP → Adenosyl cobinamide phosphate + ADP + H+  (cytosol)
   Genes: Flavonifractor_plautii_YL31__.RAST.CDS.903

3. Adenosyl cobinamide phosphate guanyltransferase, EC 2.7.1.156
   Adenosyl cobinamide phosphate + GTP + H+ → Adenosine-GDP-cobinamide + Diphosphate  (cytosol)
   Genes: Flavonifractor_plautii_YL31__.RAST.CDS.903

4. Adenosylcobalamin 5-phosphate synthase, EC 3.1.3.73
   Adenosine-GDP-cobinamide + N1-(alpha-D-ribosyl)-5,6-dimethylbenzimidazole → Adenosylcobalamin + GMP + H+  (cytosol)
   Genes: Flavonifractor_plautii_YL31__.RAST.CDS.904

5. Adenosyl cobinamide kinase (GTP), EC 2.7.1.156
   Adenosyl cobinamide + GTP → Adenosyl cobinamide phosphate + GDP + H+  (cytosol)
   Genes: Flavonifractor_plautii_YL31__.RAST.CDS.903

6. NADH cobIIalamin oxidoreductase, EC 1.16.1.4
   2 Cob(I)alamin + H+ + NAD+ ⇌ 2 Cob(II)alamin + NADH  (cytosol)
   Genes: Flavonifractor_plautii_YL31__.RAST.CDS.2331 or Flavonifractor_plautii_YL31__.RAST.CDS.2909

7. precorrin-8X methylmutase, EC 5.4.1.2
   cobalt-precorrin 8 ⇌ Cobyrinate  (cytosol)
   Genes: Flavonifractor_plautii_YL31__.RAST.CDS.910

8. Oxygen Independent coproporphyrinogen-III oxidase, EC 1.3.99.22
   2 S-Adenosyl-L-methionine + Coproporphyrinogen III → 2 CO2 + 2 5-Deoxyadenosine + 2 L-methionine + Protoporphyrinogen IX  (cytosol)

9. cob(I)yrinic acid a,c-diamide adenosyltransferase, EC 2.5.1.17
   ATP + Cob(I)yrinate a,c diamide + H+ → Adenosyl cobyrinate diamide + triphosphate(5-)  (cytosol)
   Genes: Flavonifractor_plautii_YL31__.RAST.CDS.881

10. adenosylcobyric acid synthase (glutamine-hydrolysing), EC 6.3.5.10
   Adenosyl cobyrinate diamide + 4 ATP + 4 L-glutamine + 4 H2O → adenosyl-cobyric acid + 4 ADP + 4 L-glutamate + 4 H+ + 4 phosphate  (cytosol)
   Genes: Flavonifractor_plautii_YL31__.RAST.CDS.909

11. adenosylcobinamide-phosphate synthase, EC 6.3.1.10
   adenosyl-cobyric acid + 1-Aminopropan-2-ol + ATP → Adenosyl cobinamide + ADP + H+ + phosphate  (cytosol)
   Genes: Flavonifractor_plautii_YL31__.RAST.CDS.907

12. adenosylcobinamide-phosphate synthase, EC 6.3.1.10
   adenosyl-cobyric acid + D-1-Aminopropan-2-ol O-phosphate + ATP → Adenosyl cobinamide phosphate + ADP + H+ + phosphate  (cytosol)
   Genes: Flavonifractor_plautii_YL31__.RAST.CDS.907

13. precorrin-3B C17-methyltransferase, EC 2.1.1.131
   S-Adenosyl-L-methionine + Precorrin 3B → S-Adenosyl-L-homocysteine + 3 H+ + Precorrin 4  (cytosol)
   Genes: Flavonifractor_plautii_YL31__.RAST.CDS.898

14. S adenosyl L methionine precorrin 1 C methyltransferase
   S-Adenosyl-L-methionine + Precorrin 1 ⇌ S-Adenosyl-L-homocysteine + dihydrosirohydrochlorin  (cytosol)
   Genes: Flavonifractor_plautii_YL31__.RAST.CDS.919

15. S adenosyl L methionine uroporphyrinogen III C methyltransferase
   S-Adenosyl-L-methionine + Uroporphyrinogen III ⇌ S-Adenosyl-L-homocysteine + H+ + Precorrin 1  (cytosol)
   Genes: Flavonifractor_plautii_YL31__.RAST.CDS.919

16. precorrin-2 C20-methyltransferase, EC 2.1.1.130
   S-Adenosyl-L-methionine + dihydrosirohydrochlorin → S-Adenosyl-L-homocysteine + H+ + Precorrin 3 A  (cytosol)
   Genes: Flavonifractor_plautii_YL31__.RAST.CDS.916

17. sirohydrochlorin dehydrogenase (NAD), EC 1.3.1.76, 2.1.1.107
   dihydrosirohydrochlorin + NAD+ → H+ + NADH + sirohydrochlorin  (cytosol)

18. sirohydrochlorin cobaltochelatase, irreversible, EC 4.99.1.3
   Co2+ + sirohydrochlorin → cobalt-precorrin 2 + H+  (cytosol)
   Genes: Flavonifractor_plautii_YL31__.RAST.CDS.911

19. precorrin-2 C20-methyltransferase, EC 2.1.1.130
   S-Adenosyl-L-methionine + cobalt-precorrin 2 → S-Adenosyl-L-homocysteine + cobalt-precorrin 3 + H+  (cytosol)
   Genes: Flavonifractor_plautii_YL31__.RAST.CDS.916

20. precorrin-3B C17-methyltransferase, EC 2.1.1.131
   S-Adenosyl-L-methionine + cobalt-precorrin 3 → S-Adenosyl-L-homocysteine + cobalt-precorrin 4  (cytosol)
   Genes: Flavonifractor_plautii_YL31__.RAST.CDS.898

21. precorrin-4 C11-methyltransferase, EC 2.1.1.133
   S-Adenosyl-L-methionine + cobalt-precorrin 4 → S-Adenosyl-L-homocysteine + cobalt-precorrin 5 + H+  (cytosol)
   Genes: Flavonifractor_plautii_YL31__.RAST.CDS.896

22. sirohydrochlorin ferrochelatase, EC 2.1.1.107, 1.3.1.76, 4.99.1.4
   Fe2+ + sirohydrochlorin → 3 H+ + Siroheme  (cytosol)
   Genes: Flavonifractor_plautii_YL31__.RAST.CDS.911

23. precorrin-4 C11-methyltransferase, EC 2.1.1.133
   S-Adenosyl-L-methionine + Precorrin 4 → S-Adenosyl-L-homocysteine + H+ + Precorrin 5  (cytosol)
   Genes: Flavonifractor_plautii_YL31__.RAST.CDS.896

24. precorrin-8X methylmutase, EC 5.4.1.2
   H+ + Precorrin 8 → Hydrogenobyrinate  (cytosol)
   Genes: Flavonifractor_plautii_YL31__.RAST.CDS.910

25. alpha-ribazole 5-phosphate phosphatase, EC 3.1.3.-
   N1-(5-Phospho-alpha-D-ribosyl)-5,6-dimethylbenzimidazole + H2O → phosphate + N1-(alpha-D-ribosyl)-5,6-dimethylbenzimidazole  (cytosol)
   Genes: Flavonifractor_plautii_YL31__.RAST.CDS.2201 or Flavonifractor_plautii_YL31__.RAST.CDS.2200 or Flavonifractor_plautii_YL31__.RAST.CDS.906

26. threonine-phosphate decarboxylase, EC 4.1.1.81
   H+ + L-Threonine O-3-phosphate → D-1-Aminopropan-2-ol O-phosphate + CO2  (cytosol)
   Genes: Flavonifractor_plautii_YL31__.RAST.CDS.908

Genes: Flavonifractor_plautii_YL31__.RAST.CDS.903, Flavonifractor_plautii_YL31__.RAST.CDS.907, Flavonifractor_plautii_YL31__.RAST.CDS.909, Flavonifractor_plautii_YL31__.RAST.CDS.904, Flavonifractor_plautii_YL31__.RAST.CDS.881, Flavonifractor_plautii_YL31__.RAST.CDS.2331, Flavonifractor_plautii_YL31__.RAST.CDS.2909, Flavonifractor_plautii_YL31__.RAST.CDS.916, Flavonifractor_plautii_YL31__.RAST.CDS.898, Flavonifractor_plautii_YL31__.RAST.CDS.896, Flavonifractor_plautii_YL31__.RAST.CDS.910, Flavonifractor_plautii_YL31__.RAST.CDS.919, Flavonifractor_plautii_YL31__.RAST.CDS.2201, Flavonifractor_plautii_YL31__.RAST.CDS.2200, Flavonifractor_plautii_YL31__.RAST.CDS.906, Flavonifractor_plautii_YL31__.RAST.CDS.911, Flavonifractor_plautii_YL31__.RAST.CDS.908